Cholesterol metabolism in Periophthalmus magnuspinnatus

Class: Steroid metabolism. Proteins placed by automatic annotation (unreviewed entries).

Member: glucosylceramidase (EC 3.2.1.45); galactosylceramidase (EC 3.2.1.46). Genes: ENSPMGG00000007745.1 (A0A3B3ZYK5)
  a beta-D-glucosyl-(1<->1')-N-acylsphing-4-enine + H2O = an N-acylsphing-4-enine + D-glucose [RHEA:13269]
  1-(beta-D-galactosyl)-N-dodecanoylsphing-4-enine + cholesterol = cholesteryl 3-beta-D-galactoside + N-dodecanoylsphing-4-enine [RHEA:70255]
  a beta-D-galactosyl-(1<->1')-N-acylsphing-4-enine + cholesterol = cholesteryl 3-beta-D-galactoside + an N-acylsphing-4-enine [RHEA:70235]
  cholesteryl 3-beta-D-glucoside + H2O = cholesterol + D-glucose [RHEA:11956]
  a beta-D-galactosyl-(1<->1')-N-acylsphing-4-enine + H2O = D-galactose + an N-acylsphing-4-enine [RHEA:14297]
  a beta-D-glucosyl-(1<->1')-N-acylsphing-4-enine + cholesterol = cholesteryl 3-beta-D-glucoside + an N-acylsphing-4-enine [RHEA:58264]
  beta-D-glucosyl-N-(9Z-octadecenoyl)-sphing-4E-enine + cholesterol = N-(9Z-octadecenoyl)-sphing-4-enine + cholesteryl 3-beta-D-glucoside [RHEA:58324]
  beta-D-glucosyl-N-dodecanoylsphing-4-enine + cholesterol = N-dodecanoylsphing-4-enine + cholesteryl 3-beta-D-glucoside [RHEA:70307]
  beta-D-glucosyl-N-octanoylsphing-4E-enine + cholesterol = N-octanoylsphing-4-enine + cholesteryl 3-beta-D-glucoside [RHEA:70303]
  beta-D-glucosyl-(1<->1')-N-(15Z-tetracosenoyl)-sphing-4-enine + cholesterol = N-(15Z-tetracosenoyl)-sphing-4-enine + cholesteryl 3-beta-D-glucoside [RHEA:70315]
  a beta-D-xylosyl-(1<->1')-N-acylsphing-4-enine + cholesterol = cholesteryl 3-beta-D-xyloside + an N-acylsphing-4-enine [RHEA:70239]
  beta-D-xylosyl-(1<->1')-N-(9Z-octadecenoyl)-sphing-4-enine + cholesterol = cholesteryl 3-beta-D-xyloside + N-(9Z-octadecenoyl)-sphing-4-enine [RHEA:70251]
  beta-D-glucosyl-(1<->1)-N-octadecanoylsphing-4-enine + cholesterol = cholesteryl 3-beta-D-glucoside + N-octadecanoylsphing-4-enine [RHEA:70311]
Member. Genes: ENSPMGG00000023006.1 (A0A3B4BIF1)
  cholesterol(in) = cholesterol(out) [RHEA:39747]
Member: glucosylceramidase (EC 3.2.1.45); galactosylceramidase (EC 3.2.1.46). Genes: ENSPMGG00000007745.1 (A0A3B3ZY58)
  beta-D-glucosyl-N-(9Z-octadecenoyl)-sphing-4E-enine + cholesterol = N-(9Z-octadecenoyl)-sphing-4-enine + cholesteryl 3-beta-D-glucoside [RHEA:58324]
  1-(beta-D-galactosyl)-N-dodecanoylsphing-4-enine + cholesterol = cholesteryl 3-beta-D-galactoside + N-dodecanoylsphing-4-enine [RHEA:70255]
  a beta-D-galactosyl-(1<->1')-N-acylsphing-4-enine + cholesterol = cholesteryl 3-beta-D-galactoside + an N-acylsphing-4-enine [RHEA:70235]
  a beta-D-glucosyl-(1<->1')-N-acylsphing-4-enine + cholesterol = cholesteryl 3-beta-D-glucoside + an N-acylsphing-4-enine [RHEA:58264]
  cholesteryl 3-beta-D-glucoside + H2O = cholesterol + D-glucose [RHEA:11956]
  a beta-D-glucosyl-(1<->1')-N-acylsphing-4-enine + H2O = an N-acylsphing-4-enine + D-glucose [RHEA:13269]
  a beta-D-galactosyl-(1<->1')-N-acylsphing-4-enine + H2O = D-galactose + an N-acylsphing-4-enine [RHEA:14297]
  beta-D-glucosyl-N-octanoylsphing-4E-enine + cholesterol = N-octanoylsphing-4-enine + cholesteryl 3-beta-D-glucoside [RHEA:70303]
  beta-D-glucosyl-(1<->1')-N-(15Z-tetracosenoyl)-sphing-4-enine + cholesterol = N-(15Z-tetracosenoyl)-sphing-4-enine + cholesteryl 3-beta-D-glucoside [RHEA:70315]
  beta-D-glucosyl-(1<->1)-N-octadecanoylsphing-4-enine + cholesterol = cholesteryl 3-beta-D-glucoside + N-octadecanoylsphing-4-enine [RHEA:70311]
  beta-D-xylosyl-(1<->1')-N-(9Z-octadecenoyl)-sphing-4-enine + cholesterol = cholesteryl 3-beta-D-xyloside + N-(9Z-octadecenoyl)-sphing-4-enine [RHEA:70251]
  a beta-D-xylosyl-(1<->1')-N-acylsphing-4-enine + cholesterol = cholesteryl 3-beta-D-xyloside + an N-acylsphing-4-enine [RHEA:70239]
  beta-D-glucosyl-N-dodecanoylsphing-4-enine + cholesterol = N-dodecanoylsphing-4-enine + cholesteryl 3-beta-D-glucoside [RHEA:70307]
